Organism: Aegilops tauschii
Source: MapMan bin assignment (PLAZA 5.0)

Genes assigned to this bin (1):
- AET1Gv20899400

MapMan bin: Protein modification > phosphorylation > protein serine/threonine phosphatase superfamily > PPP Fe-Zn-dependent phosphatase families > PP6-class phosphatase
Identifier: 18.4.25.1.5
Parent bin: Protein modification > phosphorylation > protein serine/threonine phosphatase superfamily > PPP Fe-Zn-dependent phosphatase families
